DTTP biosynthesis in Saccharopolyspora terrae

Class: Pyrimidine metabolism. Proteins placed by automatic annotation (unreviewed entries).

Member: thymidylate synthase (FAD) (EC 2.1.1.148). Genes: thyX (E1181_13970, A0A4R4VZ87)
  dUMP + (6R)-5,10-methylene-5,6,7,8-tetrahydrofolate + NADPH + H(+) = dTMP + (6S)-5,6,7,8-tetrahydrofolate + NADP(+) [RHEA:29043]
